# Cysteine and methionine metabolism - Neptunomonas concharum
KEGG pathway ncu00270
Organism: Neptunomonas concharum (Prokaryotes > Bacteria > other Gammaproteobacteria > Neptunomonas)
Projected from a reference pathway through KEGG orthologs, so not all of it need apply to this organism.
Class: Metabolism > Amino acid metabolism

Cysteine and methionine are sulfur-containing amino acids. Cysteine is synthesized from serine through different pathways in different organism groups. In bacteria and plants, cysteine is converted from serine (via acetylserine) by transfer of hydrogen sulfide. In animals, methionine-derived homocysteine is used as sulfur source and its condensation product with serine (cystathionine) is converted to cysteine. Cysteine is metabolized to pyruvate in multiple routes. Methionine is an essential amino acid, which animals cannot synthesize. In bacteria and plants, methionine is synthesized from aspartate. S-Adenosylmethionine (SAM), synthesized from methionine and ATP, is a methyl group donor in many important transfer reactions including DNA methylation for regulation of gene expression. SAM may also be used to regenerate methionine in the methionine salvage pathway.

Cysteine biosynthesis, serine => cysteine (module M00021, complete in this genome)
1. L-Serine <=> O-Acetyl-L-serine. L-Serine + Acetyl-CoA <=> O-Acetyl-L-serine + CoA (R00586, EC 2.3.1.30). Catalysed by serine O-acetyltransferase: cysE (F0U83_02245).
2. O-Acetyl-L-serine + Hydrogen sulfide => L-Cysteine. O-Acetyl-L-serine + Hydrogen sulfide <=> L-Cysteine + Acetate (R00897, EC 2.5.1.47). Catalysed by cysteine synthase: cysK (F0U83_04725).

Methionine salvage pathway (module M00034, partly present)
1. L-Methionine => S-Adenosyl-L-methionine. Orthophosphate + Diphosphate + S-Adenosyl-L-methionine <=> ATP + L-Methionine + H2O (R00177, EC 2.5.1.6). Catalysed by S-adenosylmethionine synthetase: F0U83_01505.
2. S-Adenosyl-L-methionine => S-Adenosylmethioninamine. S-Adenosyl-L-methionine + H+ <=> S-Adenosylmethioninamine + CO2 (R00178, EC 4.1.1.50). Catalysed by S-adenosylmethionine decarboxylase: speD (F0U83_11680).
3. S-Adenosylmethioninamine => 5'-Methylthioadenosine. S-Adenosylmethioninamine + Putrescine <=> 5'-Methylthioadenosine + Spermidine (R01920, EC 2.5.1.16). Catalysed by spermidine synthase: speE (F0U83_09370).
4. 5'-Methylthioadenosine => 5-Methylthio-D-ribose. 5'-Methylthioadenosine + H2O <=> Adenine + 5-Methylthio-D-ribose (R01401, EC 3.2.2.9). Catalysed by adenosylhomocysteine nucleosidase: mtnN (F0U83_10065).
5. 5-Methylthio-D-ribose => S-Methyl-5-thio-D-ribose 1-phosphate. ATP + 5-Methylthio-D-ribose <=> ADP + S-Methyl-5-thio-D-ribose 1-phosphate (R04143, EC 2.7.1.100). Catalysed by 5-methylthioribose kinase: mtnK (F0U83_10555).
Alternative to steps 4-5: 5'-Methylthioadenosine => S-Methyl-5-thio-D-ribose 1-phosphate. 5'-Methylthioadenosine + Orthophosphate <=> Adenine + S-Methyl-5-thio-D-ribose 1-phosphate (R01402, EC 2.4.2.28). Catalysed by purine-nucleoside/S-methyl-5'-thioadenosine phosphorylase / adenosine deaminase: pgeF (F0U83_15455).
6. S-Methyl-5-thio-D-ribose 1-phosphate <=> S-Methyl-5-thio-D-ribulose 1-phosphate (R04420, EC 5.3.1.23). Catalysed by methylthioribose-1-phosphate isomerase: mtnA (F0U83_10365).
7. S-Methyl-5-thio-D-ribulose 1-phosphate => 2,3-Diketo-5-methylthiopentyl-1-phosphate. S-Methyl-5-thio-D-ribulose 1-phosphate <=> 2,3-Diketo-5-methylthiopentyl-1-phosphate + H2O (R07392, EC 4.2.1.109). Catalysed by methylthioribulose-1-phosphate dehydratase: F0U83_10405.
8. 2,3-Diketo-5-methylthiopentyl-1-phosphate => 2-Hydroxy-3-keto-5-methylthiopentenyl-1-phosphate. Reaction R07393. No gene is listed for this step.
9. 2-Hydroxy-3-keto-5-methylthiopentenyl-1-phosphate => 1,2-Dihydroxy-5-(methylthio)pent-1-en-3-one. Reaction R07394. No gene is listed for this step.
Alternative to steps 8-9: 2,3-Diketo-5-methylthiopentyl-1-phosphate => 1,2-Dihydroxy-5-(methylthio)pent-1-en-3-one. 2,3-Diketo-5-methylthiopentyl-1-phosphate + H2O <=> 1,2-Dihydroxy-5-(methylthio)pent-1-en-3-one + Orthophosphate (R07395, EC 3.1.3.77). Catalysed by enolase-phosphatase E1: mtnC (F0U83_10400).
10. 1,2-Dihydroxy-5-(methylthio)pent-1-en-3-one => 4-Methylthio-2-oxobutanoic acid. 1,2-Dihydroxy-5-(methylthio)pent-1-en-3-one + Oxygen <=> 4-Methylthio-2-oxobutanoic acid + Formate (R07364, EC 1.13.11.54). Catalysed by 1,2-dihydroxy-3-keto-5-methylthiopentene dioxygenase: F0U83_10395.
11. 4-Methylthio-2-oxobutanoic acid => L-Methionine. Reaction R07396 or R12507. No gene is listed for this step.

Methionine biosynthesis, aspartate => homoserine => methionine (module M00017, partly present)
1. L-Aspartate => 4-Phospho-L-aspartate. ATP + L-Aspartate <=> ADP + 4-Phospho-L-aspartate (R00480, EC 2.7.2.4). Catalysed by aspartate kinase: F0U83_00800, F0U83_02930.
2. 4-Phospho-L-aspartate => L-Aspartate 4-semialdehyde. L-Aspartate 4-semialdehyde + Orthophosphate + NADP+ <=> 4-Phospho-L-aspartate + NADPH + H+ (R02291, EC 1.2.1.11). Catalysed by aspartate-semialdehyde dehydrogenase: F0U83_09685, asd (F0U83_09690).
3. L-Aspartate 4-semialdehyde <=> L-Homoserine. L-Homoserine + NAD+ <=> L-Aspartate 4-semialdehyde + NADH + H+ (R01773, EC 1.1.1.3). Catalysed by homoserine dehydrogenase: F0U83_02405. Alternatively: L-Homoserine + NADP+ <=> L-Aspartate 4-semialdehyde + NADPH + H+ (R01775, EC 1.1.1.3). Catalysed by homoserine dehydrogenase: F0U83_02405.
4. L-Homoserine <=> O-Succinyl-L-homoserine. Succinyl-CoA + L-Homoserine <=> CoA + O-Succinyl-L-homoserine (R01777, EC 2.3.1.46). Catalysed by homoserine O-acetyltransferase/O-succinyltransferase: F0U83_01430.
5. O-Succinyl-L-homoserine => L-Cystathionine. Reaction R03260. No gene is listed for this step.
6. From the product of step 3: L-Homoserine => O-Phospho-L-homoserine. Reaction R01771. No gene is listed for this step.
7. O-Phospho-L-homoserine => L-Cystathionine. Reaction R13363. No gene is listed for this step.
8. L-Cystathionine => L-Homocysteine. L-Cystathionine + H2O <=> L-Homocysteine + Ammonia + Pyruvate (R01286, EC 4.4.1.13). Catalysed by cysteine-S-conjugate beta-lyase: F0U83_02665.
9. L-Homocysteine => L-Methionine. 5-Methyltetrahydrofolate + L-Homocysteine <=> Tetrahydrofolate + L-Methionine (R00946, EC 2.1.1.13). Catalysed by 5-methyltetrahydrofolate--homocysteine methyltransferase: metH (F0U83_07880). Alternatively: 5-Methyltetrahydropteroyltri-L-glutamate + L-Homocysteine <=> Tetrahydropteroyltri-L-glutamate + L-Methionine (R04405, EC 2.1.1.14). Catalysed by 5-methyltetrahydropteroyltriglutamate--homocysteine methyltransferase: metE (F0U83_12625).

Cysteine biosynthesis, methionine => cysteine (module M00609, partly present)
1. L-Methionine => S-Adenosyl-L-methionine. Reaction R00177 (F0U83_01505), as in step 1 of module M00034.
2. S-Adenosyl-L-methionine => S-Adenosyl-L-homocysteine. Reaction R10404. No gene is listed for this step.
3. S-Adenosyl-L-homocysteine => S-Ribosyl-L-homocysteine. S-Adenosyl-L-homocysteine + H2O <=> S-Ribosyl-L-homocysteine + Adenine (R00194, EC 3.2.2.9). Catalysed by adenosylhomocysteine nucleosidase: mtnN.
4. S-Ribosyl-L-homocysteine => L-Homocysteine. S-Ribosyl-L-homocysteine <=> (S)-4,5-Dihydroxypentane-2,3-dione + L-Homocysteine (R01291, EC 4.4.1.21). Catalysed by S-ribosylhomocysteine lyase: F0U83_10070.
5. L-Homocysteine => L-Cystathionine. Reaction R10305. No gene is listed for this step.
6. L-Cystathionine <=> L-Cysteine. L-Cystathionine + H2O <=> L-Cysteine + Ammonia + 2-Oxobutanoate (R01001, EC 4.4.1.1). Catalysed by cystathionine gamma-lyase: F0U83_12085.

Further reactions
S-Adenosyl-L-homocysteine => L-Homocysteine. S-Adenosyl-L-homocysteine + H2O <=> Adenosine + L-Homocysteine (R00192, EC 3.13.2.1). Catalysed by adenosylhomocysteinase: F0U83_05560.
L-Methionine => Methanethiol. L-Methionine + H2O <=> Methanethiol + Ammonia + 2-Oxobutanoate (R00654, EC 4.4.1.11). Catalysed by methionine-gamma-lyase: megL (F0U83_12095).
Methanethiol => L-Methionine. O-Acetyl-L-homoserine + Methanethiol <=> L-Methionine + Acetate (R00651, EC 2.5.1.49). Catalysed by O-acetylhomoserine (thiol)-lyase: F0U83_01840.
1,2-Dihydroxy-5-(methylthio)pent-1-en-3-one => 3-(Methylthio)propanoate. 1,2-Dihydroxy-5-(methylthio)pent-1-en-3-one + Oxygen <=> 3-(Methylthio)propanoate + Formate + CO (R07363, EC 1.13.11.53). Catalysed by 1,2-dihydroxy-3-keto-5-methylthiopentene dioxygenase: F0U83_10395.
L-Homoserine => O-Acetyl-L-homoserine. Acetyl-CoA + L-Homoserine <=> CoA + O-Acetyl-L-homoserine (R01776, EC 2.3.1.31). Catalysed by homoserine O-acetyltransferase/O-succinyltransferase: F0U83_01430.
O-Acetyl-L-homoserine => L-Homocysteine. O-Acetyl-L-homoserine + Hydrogen sulfide <=> L-Homocysteine + Acetate (R01287, EC 2.5.1.49). Catalysed by O-acetylhomoserine (thiol)-lyase: F0U83_01840.
O-Acetyl-L-homoserine => L-Homocysteine. O-Acetyl-L-homoserine + Thiosulfate + Thioredoxin + H+ <=> L-Homocysteine + Sulfite + Thioredoxin disulfide + Acetate (R02026). Catalysed by O-acetylhomoserine (thiol)-lyase: F0U83_01840.
2-Oxobutanoate <=> (S)-2-Aminobutanoate. (S)-2-Aminobutanoate + 2-Oxoglutarate <=> 2-Oxobutanoate + L-Glutamate (R10991, EC 2.6.1.42). Catalysed by branched-chain amino acid aminotransferase: F0U83_01305.
(S)-2-Aminobutanoate => gamma-L-Glutamyl-L-2-aminobutyrate. ATP + L-Glutamate + (S)-2-Aminobutanoate <=> ADP + Orthophosphate + gamma-L-Glutamyl-L-2-aminobutyrate (R10993, EC 6.3.2.2). Catalysed by glutamate---cysteine ligase: F0U83_16230.
O-Succinyl-L-homoserine => L-Homocysteine. O-Succinyl-L-homoserine + Hydrogen sulfide <=> L-Homocysteine + Succinate (R01288, EC 2.5.1.-). Catalysed by O-succinylhomoserine sulfhydrylase: F0U83_09630.
L-Cysteine <=> Pyruvate. L-Cysteine + H2O <=> Hydrogen sulfide + Pyruvate + Ammonia (R00782, EC 4.4.1.1, 4.4.1.13, 4.4.1.28). Catalysed by cystathionine gamma-lyase: F0U83_12085; cysteine-S-conjugate beta-lyase: F0U83_02665; L-cysteine desulfidase: F0U83_15445.
3-Sulfino-L-alanine => 3-Sulfinylpyruvate. 3-Sulfino-L-alanine + 2-Oxoglutarate <=> 3-Sulfinylpyruvate + L-Glutamate (R02619, EC 2.6.1.1). Catalysed by aspartate aminotransferase: F0U83_11195; aspartate aminotransferase: F0U83_10995.
Mercaptopyruvate => Pyruvate. Mercaptopyruvate + Thioredoxin <=> Hydrogen sulfide + Pyruvate + Thioredoxin disulfide (R03105, EC 2.8.1.2). Catalysed by thiosulfate/3-mercaptopyruvate sulfurtransferase: F0U83_04705, F0U83_13695.
L-Cysteine <=> Mercaptopyruvate. L-Cysteine + 2-Oxoglutarate <=> Mercaptopyruvate + Glutamate (R00896, EC 2.6.1.1). Catalysed by aspartate aminotransferase: F0U83_11195; aspartate aminotransferase: F0U83_10995.
L-Cysteate <=> 3-Sulfopyruvate. L-Cysteate + 2-Oxoglutarate <=> 3-Sulfopyruvate + L-Glutamate (R02433, EC 2.6.1.1). Catalysed by aspartate aminotransferase: F0U83_11195; aspartate aminotransferase: F0U83_10995.
L-Cysteine <=> D-Cysteine (R00903, EC 5.1.1.10). Catalysed by amino-acid racemase: F0U83_10595.
L-Cystine => Thiocysteine. L-Cystine + H2O <=> Pyruvate + Ammonia + Thiocysteine (R02408, EC 4.4.1.1, 4.4.1.13). Catalysed by cystathionine gamma-lyase: F0U83_12085; cysteine-S-conjugate beta-lyase: F0U83_02665.
L-Serine => Dehydroalanine. L-Serine <=> Dehydroalanine + H2O (R00590, EC 4.3.1.17). Catalysed by L-serine dehydratase: F0U83_11810.
O-Phospho-L-serine <=> 3-Phosphonooxypyruvate. O-Phospho-L-serine + 2-Oxoglutarate <=> 3-Phosphonooxypyruvate + L-Glutamate (R04173, EC 2.6.1.52). Catalysed by phosphoserine aminotransferase: serC (F0U83_04170).
3-Phosphonooxypyruvate <=> 3-Phospho-D-glycerate. 3-Phospho-D-glycerate + NAD+ <=> 3-Phosphonooxypyruvate + NADH + H+ (R01513, EC 1.1.1.95). Catalysed by D-3-phosphoglycerate dehydrogenase / 2-oxoglutarate reductase: serA (F0U83_01630).
O-Phospho-L-serine => L-Cysteine. O-Phospho-L-serine + Hydrogen sulfide <=> L-Cysteine + Orthophosphate (R07274, EC 2.5.1.47). Catalysed by cysteine synthase: cysK.
O-Acetyl-L-serine => S-Sulfo-L-cysteine. O-Acetyl-L-serine + Thiosulfate <=> S-Sulfo-L-cysteine + Acetate (R03132, EC 2.5.1.144). Catalysed by S-sulfo-L-cysteine synthase (O-acetyl-L-serine-dependent): cysM (F0U83_13365).
(2R)-3-Sulfolactate <=> 3-Sulfopyruvate. (2R)-3-Sulfolactate + NAD+ <=> 3-Sulfopyruvate + NADH + H+ (R07136, EC 1.1.1.37). Catalysed by malate dehydrogenase: F0U83_10110.

Modules complete in this genome
Cysteine biosynthesis, serine => cysteine (M00021)
